# Multi-process regulation > phosphatidylinositol and inositol phosphate system > phosphatidylinositol 3,5-bisphosphate signalling > phosphatidylinositol 3,5-bisphosphate biosynthesis scaffold protein (VAC14)

Organism: Beta vulgaris subsp. vulgaris
Source: MapMan bin assignment (MapMan store resource 534)

Genes assigned to this bin (1):
- bv6_155400_qrdz

Identifier: 27.6.3.2
Parent bin: Multi-process regulation > phosphatidylinositol and inositol phosphate system > phosphatidylinositol 3,5-bisphosphate signalling
